Organism: Eutrema salsugineum
Source: PlantRegMap
Method: promoter scan with the factor's binding motif, no further support

Genes with the motif in their promoter (174):
Thhalv10000202m.g Thhalv10000324m.g Thhalv10000450m.g Thhalv10001215m.g Thhalv10001262m.g Thhalv10002067m.g Thhalv10002184m.g Thhalv10002280m.g Thhalv10002284m.g Thhalv10002472m.g Thhalv10002583m.g Thhalv10002868m.g Thhalv10002892m.g Thhalv10003046m.g Thhalv10003235m.g Thhalv10003348m.g Thhalv10003351m.g Thhalv10003416m.g Thhalv10003423m.g Thhalv10003476m.g Thhalv10003630m.g Thhalv10004060m.g Thhalv10004126m.g Thhalv10004316m.g Thhalv10004360m.g
Thhalv10005013m.g Thhalv10005169m.g Thhalv10005174m.g Thhalv10005342m.g Thhalv10005517m.g Thhalv10005566m.g Thhalv10005666m.g Thhalv10005949m.g Thhalv10006223m.g Thhalv10006236m.g Thhalv10006396m.g Thhalv10006418m.g Thhalv10006646m.g Thhalv10007257m.g Thhalv10007407m.g Thhalv10007607m.g Thhalv10007705m.g Thhalv10007880m.g Thhalv10007897m.g Thhalv10008238m.g Thhalv10009423m.g Thhalv10009511m.g Thhalv10009587m.g Thhalv10009821m.g Thhalv10009908m.g
Thhalv10010233m.g Thhalv10010406m.g Thhalv10010424m.g Thhalv10010475m.g Thhalv10010748m.g Thhalv10011371m.g Thhalv10011381m.g Thhalv10011471m.g Thhalv10011641m.g Thhalv10011654m.g Thhalv10011739m.g Thhalv10011752m.g Thhalv10011754m.g Thhalv10011810m.g Thhalv10012140m.g Thhalv10012231m.g Thhalv10012285m.g Thhalv10013320m.g Thhalv10013455m.g Thhalv10013505m.g Thhalv10013687m.g Thhalv10013724m.g Thhalv10013907m.g Thhalv10013908m.g Thhalv10013909m.g
Thhalv10014347m.g Thhalv10014407m.g Thhalv10014731m.g Thhalv10014740m.g Thhalv10015310m.g Thhalv10015352m.g Thhalv10015662m.g Thhalv10015737m.g Thhalv10015771m.g Thhalv10015792m.g Thhalv10015981m.g Thhalv10015998m.g Thhalv10016119m.g Thhalv10016791m.g Thhalv10016840m.g Thhalv10016873m.g Thhalv10016881m.g Thhalv10017056m.g Thhalv10017234m.g Thhalv10017351m.g Thhalv10017377m.g Thhalv10017665m.g Thhalv10017700m.g Thhalv10017733m.g Thhalv10017747m.g
Thhalv10017970m.g Thhalv10018100m.g Thhalv10018415m.g Thhalv10018661m.g Thhalv10018942m.g Thhalv10018988m.g Thhalv10019606m.g Thhalv10019739m.g Thhalv10019776m.g Thhalv10020498m.g Thhalv10020718m.g Thhalv10022003m.g Thhalv10022078m.g Thhalv10022383m.g Thhalv10022419m.g Thhalv10022480m.g Thhalv10022790m.g Thhalv10022905m.g Thhalv10023163m.g Thhalv10023205m.g Thhalv10023206m.g Thhalv10023481m.g Thhalv10023657m.g Thhalv10023978m.g Thhalv10024051m.g
Thhalv10024452m.g Thhalv10024681m.g Thhalv10025434m.g Thhalv10025715m.g Thhalv10025749m.g Thhalv10025863m.g Thhalv10025877m.g Thhalv10025949m.g Thhalv10026263m.g Thhalv10026278m.g Thhalv10026558m.g Thhalv10026562m.g Thhalv10026596m.g Thhalv10026880m.g Thhalv10026891m.g Thhalv10026956m.g Thhalv10027007m.g Thhalv10027061m.g Thhalv10027076m.g Thhalv10027141m.g Thhalv10027466m.g Thhalv10027622m.g Thhalv10027730m.g Thhalv10027757m.g Thhalv10028067m.g
Thhalv10028068m.g Thhalv10028087m.g Thhalv10028117m.g Thhalv10028122m.g Thhalv10028126m.g Thhalv10028141m.g Thhalv10028185m.g Thhalv10028196m.g Thhalv10028199m.g Thhalv10028268m.g Thhalv10028460m.g Thhalv10028502m.g Thhalv10028646m.g Thhalv10029102m.g Thhalv10029111m.g Thhalv10029128m.g Thhalv10029150m.g Thhalv10029233m.g Thhalv10029244m.g Thhalv10029249m.g Thhalv10029276m.g Thhalv10029429m.g Thhalv10029439m.g Thhalv10029502m.g

Regulon: Thhalv10025757m.g targets
